A KEGG organism pathway
Organism: Wenzhouxiangella sp. AB-CW3 (Prokaryotes > Bacteria > other Gammaproteobacteria > Wenzhouxiangella)
Projected from a reference pathway through KEGG orthologs, so not all of it need apply to this organism.

## Reaction sequence 1
1. UDP => dUDP. dUDP + Thioredoxin disulfide + H2O <=> Thioredoxin + UDP (R02018, EC 1.17.4.1). Catalysed by ribonucleoside-diphosphate reductase alpha chain: IC757_15700, IC757_08000; ribonucleoside-diphosphate reductase beta chain: IC757_15705.
2. dUDP <=> dUTP. ATP + dUDP <=> ADP + dUTP (R02331, EC 2.7.4.6). Catalysed by nucleoside-diphosphate kinase: ndk (IC757_07735).
3. dUTP => dUMP. dUTP + H2O <=> dUMP + Diphosphate (R02100, EC 3.6.1.23). Catalysed by dUTP diphosphatase: dut (IC757_00365).
4. dUMP => dTMP. dUMP + 5,10-Methylenetetrahydrofolate <=> Dihydrofolate + dTMP (R02101, EC 2.1.1.45). Catalysed by thymidylate synthase: IC757_15240.
5. dTMP => dTDP. ATP + dTMP <=> ADP + dTDP (R02094, EC 2.7.4.9). Catalysed by dTMP kinase: IC757_07870.
6. dTDP <=> dTTP. ATP + dTDP <=> ADP + dTTP (R02093, EC 2.7.4.6). Catalysed by nucleoside-diphosphate kinase: ndk.

## Reaction sequence 2
1. UMP <=> UDP. ATP + UMP <=> ADP + UDP (R00158, EC 2.7.4.22). Catalysed by uridylate kinase: IC757_02240.
2. UDP <=> UTP. ATP + UDP <=> ADP + UTP (R00156, EC 2.7.4.6). Catalysed by nucleoside-diphosphate kinase: ndk.
3. UTP => CTP. ATP + UTP + Ammonia <=> ADP + Orthophosphate + CTP (R00571, EC 6.3.4.2). Catalysed by CTP synthase: IC757_02100. Alternatively: ATP + UTP + L-Glutamine + H2O <=> ADP + Orthophosphate + CTP + L-Glutamate (R00573, EC 6.3.4.2). Catalysed by CTP synthase: IC757_02100.
4. CTP <=> CDP. ATP + CDP <=> ADP + CTP (R00570, EC 2.7.4.6). Catalysed by nucleoside-diphosphate kinase: ndk.

## Reaction sequence 3
1. ADP => dADP. dADP + Thioredoxin disulfide + H2O <=> Thioredoxin + ADP (R02017, EC 1.17.4.1). Catalysed by ribonucleoside-diphosphate reductase alpha chain: IC757_15700, IC757_08000; ribonucleoside-diphosphate reductase beta chain: IC757_15705.
2. dADP => dATP. ATP + dADP <=> ADP + dATP (R01137, EC 2.7.4.6). Catalysed by nucleoside-diphosphate kinase: ndk.
3. New starting compound: GDP => dGDP. dGDP + Thioredoxin disulfide + H2O <=> GDP + Thioredoxin (R02019, EC 1.17.4.1). Catalysed by ribonucleoside-diphosphate reductase alpha chain: IC757_15700, IC757_08000; ribonucleoside-diphosphate reductase beta chain: IC757_15705.
4. dGDP => dGTP. ATP + dGDP <=> ADP + dGTP (R01857, EC 2.7.4.6). Catalysed by nucleoside-diphosphate kinase: ndk.
5. New starting compound: CDP => dCDP. dCDP + Thioredoxin disulfide + H2O <=> Thioredoxin + CDP (R02024, EC 1.17.4.1). Catalysed by ribonucleoside-diphosphate reductase alpha chain: IC757_15700, IC757_08000; ribonucleoside-diphosphate reductase beta chain: IC757_15705.
6. dCDP <=> dCTP. ATP + dCDP <=> ADP + dCTP (R02326, EC 2.7.4.6). Catalysed by nucleoside-diphosphate kinase: ndk.
7. New starting compound: UDP => dUDP. Reaction R02018 (IC757_15700, IC757_08000, IC757_15705), as in step 1 of reaction sequence 1.
8. dUDP <=> dUTP. Reaction R02331 (ndk), as in step 2 of reaction sequence 1.

## Reaction sequence 4
1. L-Glutamine => Carbamoyl phosphate. 2 ATP + L-Glutamine + HCO3- + H2O <=> 2 ADP + Orthophosphate + L-Glutamate + Carbamoyl phosphate (R00575, EC 6.3.5.5). Catalysed by carbamoyl-phosphate synthase large subunit: carB (IC757_09245); carbamoyl-phosphate synthase small subunit: carA (IC757_09255).
2. Carbamoyl phosphate => N-Carbamoyl-L-aspartate. Carbamoyl phosphate + L-Aspartate <=> Orthophosphate + N-Carbamoyl-L-aspartate (R01397, EC 2.1.3.2). Catalysed by aspartate carbamoyltransferase catalytic subunit: IC757_02060.
3. N-Carbamoyl-L-aspartate <=> (S)-Dihydroorotate. (S)-Dihydroorotate + H2O <=> N-Carbamoyl-L-aspartate (R01993, EC 3.5.2.3). Catalysed by dihydroorotase: pyrC (IC757_03245).
4. (S)-Dihydroorotate <=> Orotate. (S)-Dihydroorotate + Quinone <=> Orotate + Hydroquinone (R01868, EC 1.3.5.2). Catalysed by dihydroorotate dehydrogenase: IC757_04830.
5. Orotate + 5-Phospho-alpha-D-ribose 1-diphosphate <=> Orotidine 5'-phosphate. Orotidine 5'-phosphate + Diphosphate <=> Orotate + 5-Phospho-alpha-D-ribose 1-diphosphate (R01870, EC 2.4.2.10). Catalysed by orotate phosphoribosyltransferase: pyrE (IC757_00535).
6. Orotidine 5'-phosphate => UMP. Orotidine 5'-phosphate <=> UMP + CO2 (R00965, EC 4.1.1.23). Catalysed by orotidine-5'-phosphate decarboxylase: pyrF (IC757_00495).

## Further reactions
  UMP => Uridine. UMP + H2O <=> Uridine + Orthophosphate (R00963, EC 3.1.3.5). Catalysed by 5'/3'-nucleotidase: surE (IC757_05925).
  UMP => Uracil. UMP + H2O <=> Uracil + D-Ribose 5-phosphate (R12955, EC 3.2.2.10). Catalysed by pyrimidine/purine-5'-nucleotide nucleosidase: IC757_03275.
  dUMP => dUDP. ATP + dUMP <=> ADP + dUDP (R02098, EC 2.7.4.9). Catalysed by dTMP kinase: IC757_07870.
  dUMP => Deoxyuridine. dUMP + H2O <=> Deoxyuridine + Orthophosphate (R02102, EC 3.1.3.5). Catalysed by 5'/3'-nucleotidase: surE.
  Deoxyuridine <=> Uracil. Deoxyuridine + Orthophosphate <=> Uracil + 2-Deoxy-D-ribose 1-phosphate (R02484, EC 2.4.2.4). Catalysed by thymidine phosphorylase: IC757_00045.
  dTMP => Thymidine. dTMP + H2O <=> Thymidine + Orthophosphate (R01569, EC 3.1.3.5). Catalysed by 5'/3'-nucleotidase: surE.
  dTMP => Thymine. dTMP + H2O <=> Thymine + 2-Deoxy-D-ribose 1-phosphate (R12956, EC 3.2.2.10). Catalysed by pyrimidine/purine-5'-nucleotide nucleosidase: IC757_03275.
  Thymidine <=> Thymine + 2-Deoxy-D-ribose 1-phosphate. Thymidine + Orthophosphate <=> Thymine + 2-Deoxy-D-ribose 1-phosphate (R01570, EC 2.4.2.4). Catalysed by thymidine phosphorylase: IC757_00045.
  dTTP => dTMP. dTTP + H2O <=> dTMP + Diphosphate (R11323, EC 3.6.1.9, 3.6.1.-). Catalysed by nucleoside triphosphate diphosphatase: mazG (IC757_04015); nucleoside triphosphate pyrophosphatase: maf (IC757_13890).
  UTP => UMP. UTP + H2O <=> UMP + Diphosphate (R00662, EC 3.6.1.9, 3.6.1.-). Catalysed by nucleoside triphosphate diphosphatase: mazG; nucleoside triphosphate pyrophosphatase: maf.
  CTP => CMP. CTP + H2O <=> CMP + Diphosphate (R00515, EC 3.6.1.9, 3.6.1.-). Catalysed by nucleoside triphosphate diphosphatase: mazG; nucleoside triphosphate pyrophosphatase: maf.
  CMP => Cytosine. CMP + H2O <=> Cytosine + D-Ribose 5-phosphate (R00510, EC 3.2.2.10). Catalysed by pyrimidine/purine-5'-nucleotide nucleosidase: IC757_03275.
  CMP => Cytidine. CMP + H2O <=> Cytidine + Orthophosphate (R00511, EC 3.1.3.5). Catalysed by 5'/3'-nucleotidase: surE.
  CMP <=> CDP. ATP + CMP <=> ADP + CDP (R00512, EC 2.7.4.25). Catalysed by CMP/dCMP kinase: IC757_11445.
  dCMP => Deoxycytidine. dCMP + H2O <=> Deoxycytidine + Orthophosphate (R01664, EC 3.1.3.5). Catalysed by 5'/3'-nucleotidase: surE.
  dCMP <=> dCDP. ATP + dCMP <=> ADP + dCDP (R01665, EC 2.7.4.25). Catalysed by CMP/dCMP kinase: IC757_11445.
  2'-Deoxy-5-hydroxymethylcytidine-5'-diphosphate => 2'-Deoxy-5-hydroxymethylcytidine-5'-triphosphate. 2'-Deoxy-5-hydroxymethylcytidine-5'-diphosphate + ATP <=> 2'-Deoxy-5-hydroxymethylcytidine-5'-triphosphate + ADP (R00139, EC 2.7.4.6). Catalysed by nucleoside-diphosphate kinase: ndk.
  dCTP => dUTP. dCTP + H2O <=> dUTP + Ammonia (R02325, EC 3.5.4.13). Catalysed by dCTP deaminase: IC757_05880.
  3'-UMP => Uridine. 3'-UMP + H2O <=> Uridine + Orthophosphate (R01877, EC 3.1.3.6). Catalysed by 5'/3'-nucleotidase: surE.
  3'-CMP => Cytidine. 3'-CMP + H2O <=> Cytidine + Orthophosphate (R02370, EC 3.1.3.6). Catalysed by 5'/3'-nucleotidase: surE.

Name of this pathway: Pyrimidine metabolism - Wenzhouxiangella sp. AB-CW3
KEGG pathway wez00240
Class: Metabolism > Nucleotide metabolism

## Modules complete in this genome
  Pyrimidine ribonucleotide biosynthesis, UMP => UDP/UTP,CDP/CTP (M00052)
  Deoxyribonucleotide biosynthesis, ADP/GDP/CDP/UDP => dATP/dGTP/dCTP/dUTP (M00053)
  Pyrimidine deoxyribonucleotide biosynthesis, UDP => dTTP (M00938)
